Phenylalanine metabolism - Dyadobacter sandarakinus
KEGG pathway dsn00360
Organism: Dyadobacter sandarakinus (Prokaryotes > Bacteria > Bacteroidota > Dyadobacter)
Projected from a reference pathway through KEGG orthologs, so not all of it need apply to this organism.
Only part of this genome's gene assignments is listed here.
Class: Metabolism > Amino acid metabolism

## Reactions
Phenylacetic acid => Phenylacetyl-CoA. ATP + Phenylacetic acid + CoA <=> AMP + Diphosphate + Phenylacetyl-CoA (R02539, EC 6.2.1.30). Catalysed by phenylacetate-CoA ligase: HWI92_25140.
Phenylacetyl-CoA => 2-(1,2-Epoxy-1,2-dihydrophenyl)acetyl-CoA. Phenylacetyl-CoA + Oxygen + NADPH + H+ <=> 2-(1,2-Epoxy-1,2-dihydrophenyl)acetyl-CoA + H2O + NADP+ (R09838, EC 1.14.13.149). Catalysed by ring-1,2-phenylacetyl-CoA epoxidase subunit PaaE: HWI92_13555.
(3S)-3-Hydroxyadipyl-CoA => 3-Oxoadipyl-CoA. (3S)-3-Hydroxyadipyl-CoA + NAD+ <=> 3-Oxoadipyl-CoA + NADH + H+ (R06941, EC 1.1.1.157). Catalysed by 3-hydroxybutyryl-CoA dehydrogenase: HWI92_10065.
Phenylpyruvate <=> L-Phenylalanine. L-Phenylalanine + 2-Oxoglutarate <=> Phenylpyruvate + L-Glutamate (R00694, EC 2.6.1.1, 2.6.1.9). Catalysed by aspartate aminotransferase: HWI92_19440; histidinol-phosphate aminotransferase: HWI92_05135, hisC (HWI92_05335), HWI92_24430.
D-Phenylalanine => Phenylpyruvate. D-Phenylalanine + H2O + Quinone <=> Phenylpyruvate + Ammonia + Hydroquinone (R01374, EC 1.4.5.1). Catalysed by D-amino-acid dehydrogenase: HWI92_16320.
D-Phenylalanine <=> Phenylpyruvate. D-Phenylalanine + 2-Oxoglutarate <=> Phenylpyruvate + D-Glutamate (R01582, EC 2.6.1.21). Catalysed by D-alanine transaminase: HWI92_19795.
2-Phenylacetamide => Phenylacetic acid. 2-Phenylacetamide + H2O <=> Phenylacetic acid + Ammonia (R02540, EC 3.5.1.4). Catalysed by amidase: HWI92_24705.
